Organism: Dictyostelium discoideum

Inferred computationally, by protein orthology, from the curated human pathway; names of forms and residue numbers follow that pathway's proteins.

Steps, following the curated links (steps without a link are placed after those that make their inputs):

Reaction 1: 5-Phosphoribosylamine + Glycine + ATP => GAR + ADP + Pi
L-glycine + PRA + ATP → GAR + Pi + ADP + H+
Compartment: cytosol
Enzyme or catalyst: GART (purD), phosphoribosylamine-glycine ligase activity (EC 6.3.4.13)
Where:
  L-glycine = glycine zwitterion
  PRA = 5-phospho-beta-D-ribosylaminium(1-)
  GAR = N(1)-(5-phospho-beta-D-ribosyl)glycinamide(1-)
PMID: 11381136, 18388293, 2147474
Followed by: step 2

Reaction 2: GAR + 10-Formyl-THF => FGAR + THF
GAR + 10-formyl-THF → N-Formyl-GAR + THF + H+
Compartment: cytosol
Enzyme or catalyst: GART (purD), phosphoribosylglycinamide formyltransferase activity (EC 2.1.2.2)
Where:
  10-formyl-THF = (6R)-10-formyltetrahydrofolate(2-)
  N-Formyl-GAR = N(2)-formyl-N(1)-(5-phospho-beta-D-ribosyl)glycinamide(2-)
  THF = (6S)-5,6,7,8-tetrahydrofolate(2-)
PMID: 11381136, 18388293, 12450384, 2147474
Followed by: step 3

Reaction 3: FGAR + L-Glutamine + ATP + H2O => FGAM + L-Glutamate + ADP + Pi
L-Gln + N-Formyl-GAR + H2O + ATP → L-Glu + FGAM + Pi + ADP + H+
Compartment: cytosol
Enzyme or catalyst: PFAS (purL), phosphoribosylformylglycinamidine synthase activity (EC 6.3.5.3)
Where:
  L-Gln = L-glutamine zwitterion
  L-Glu = L-glutamate(1-)
  FGAM = 2-formamido-N(1)-(5-O-phosphonato-beta-D-ribosyl)acetamidine
PMID: 18388293, 8110788
Followed by: step 4

Reaction 4: FGAM + ATP => AIR + ADP + Pi
FGAM + ATP → AIR + Pi + ADP + H+
Compartment: cytosol
Enzyme or catalyst: GART (purD), phosphoribosylformylglycinamidine cyclo-ligase activity (EC 6.3.3.1)
Where:
  AIR = 5-amino-1-(5-phosphonato-beta-D-ribosyl)imidazol-3-ium
PMID: 11381136, 18388293, 2147474

Reaction 5: AICAR + 10-Formyl-THF => FAICAR + THF
10-formyl-THF + AICAR → FAICAR + THF
Compartment: cytosol
Enzyme or catalyst: ATIC dimer, phosphoribosylaminoimidazolecarboxamide formyltransferase activity (EC 2.1.2.3)
Where:
  AICAR = 5-amino-1-(5-phospho-D-ribosyl)imidazole-4-carboxamide(2-)
  FAICAR = 5-formamido-1-(5-phospho-D-ribosyl)imidazole-4-carboxamide(2-)
  ATIC dimer = complex of 2 ATIC (purH)
PMID: 11096114, 18388293, 8567683
Followed by: step 6

Reaction 6: FAICAR => IMP + H2O
FAICAR → IMP + H2O
Compartment: cytosol
Enzyme or catalyst: ATIC dimer, IMP cyclohydrolase activity (EC 3.5.4.10)
PMID: 11096114, 18388293, 8567683
Followed by: step 9, step 7
Leads on, in another pathway, to: IMP + H2O => inosine + phosphate

Reaction 7: IMP + NAD(+) + H2O => XMP + NADH + H(+)
IMP + H2O + NAD → NADH + XMP + H+
Compartment: cytosol
Enzyme or catalyst: IMPDH1 tetramer, IMP dehydrogenase activity (EC 1.1.1.205)
Negative regulators: IMPDH tetramers:IMPDH inhibitors | XMP
Where:
  XMP = 5'-xanthylate(2-)
  IMPDH1 tetramer = complex of 4 IMPDH1
  IMPDH tetramers:IMPDH inhibitors = complex of IMPDH1 tetramer, IMPDH inhibitors
  IMPDH inhibitors = any of ERL-080, thioguanine, RBV
  ERL-080 = mycophenolic acid [Guide to Pharmacology:6832]
  thioguanine = thioguanine [Guide to Pharmacology:6845]
  RBV = ribavirin [Guide to Pharmacology:6842]
PMID: 7903306
Followed by: step 8

Reaction 8: XMP + L-Glutamine + ATP + H2O => GMP + L-Glutamate + AMP + pyrophosphate
L-Gln + XMP + H2O + ATP → L-Glu + PPi + GMP + AMP + 2 H+
Compartment: cytosol
Enzyme or catalyst: GMPS (guaA), GMP synthase (glutamine-hydrolyzing) activity (EC 6.3.5.2)
Where:
  GMP = guanosine 5'-monophosphate(2-)
PMID: 7706277, 8089153
Leads on, in another pathway, to: PPA1 hydrolyzes pyrophosphate to orthophosphate; GMP + ATP => GDP + ADP; IMP + H2O => inosine + phosphate

Reaction 9: IMP + L-Aspartate + GTP => Adenylosuccinate + GDP + Pi [ADSS]
IMP + L-Asp + GTP → Pi + ADS + GDP + 2 H+
Compartment: cytosol
Enzyme or catalyst: ADSS, ADSSL1 dimers, adenylosuccinate synthase activity (EC 6.3.4.4)
Negative regulators: GDP | ADS | F1,6PP | GMP
Where:
  L-Asp = L-aspartate(1-)
  ADS = N(6)-(1,2-dicarboxylatoethyl)-AMP(4-)
  ADSS, ADSSL1 dimers = any of adenylosuccinate synthetase like 1 holoenzyme dimer, adenylosuccinate synthetase holoenzyme dimer
  adenylosuccinate synthetase like 1 holoenzyme dimer = complex of 2 adenylosuccinate synthetase like 1 holoenzyme
  adenylosuccinate synthetase like 1 holoenzyme = complex of ADSSL1 (purA), Mg2+
  adenylosuccinate synthetase holoenzyme dimer = complex of 2 adenylosuccinate synthetase holoenzyme
  adenylosuccinate synthetase holoenzyme = complex of Mg2+, ADSS (purA)
  F1,6PP = beta-D-fructofuranose 1,6-bisphosphate(4-)
PMID: 15786719, 1592113

Reaction 10: IMPDH tetramers bind IMPDH inhibitors
IMPDH1 tetramer + IMPDH inhibitors → IMPDH tetramers:IMPDH inhibitors
Compartment: cytosol
PMID: 18609073, 1967654, 21320556, 21960835, 14529546

Genes (6): guaA, impdh, purA, purD, purH, purL

These steps make up the pathway: Purine ribonucleoside monophosphate biosynthesis
Reactome R-DDI-73817; GO: purine ribonucleoside monophosphate biosynthetic process (GO:0009168)

Part of: Nucleotide biosynthesis

PMID: 1574589